One subsystem of EMBL GEMs Komagataeibacter medellinensis NBRC 3288, a genome-scale metabolic model of Komagataeibacter medellinensis NBRC 3288: 22 reactions and 22 genes.
The model file names no subsystems; reactions are grouped by the subsystem or pathway that their identifiers have in BiGG, VMH, KEGG or MetaCyc, so a group may be only a fragment of its pathway.

reaction | equation | compartment | EC | gene rule | PMID
Adenylosuccinate synthase | L-Aspartate + GTP + IMP -> N6-(1,2-Dicarboxyethyl)-AMP + GDP + 2 H+ + Phosphate | cytosol | 6.3.4.4 | WP_014106407.1 | -
Adenylsuccinate lyase | N6-(1,2-Dicarboxyethyl)-AMP <-> AMP + Fumarate | cytosol | 4.3.2.2 | WP_014104727.1 | -
Adenylosuccinate lyase | (S)-2-[5-Amino-1-(5-phospho-D-ribosyl)imidazole-4-carboxamido]succinate <-> 5-Amino-1-(5-Phospho-D-ribosyl)imidazole-4-carboxamide + Fumarate | cytosol | 4.3.2.2 | WP_014104727.1 | -
Phosphoribosylaminoimidazolecarboxamide formyltransferase | 10-Formyltetrahydrofolate + 5-Amino-1-(5-Phospho-D-ribosyl)imidazole-4-carboxamide <-> 5-Formamido-1-(5-phospho-D-ribosyl)imidazole-4-carboxamide + 5,6,7,8-Tetrahydrofolate | cytosol | 2.1.2.3 | WP_014105721.1 | -
IMP cyclohydrolase | H2O + IMP <-> 5-Formamido-1-(5-phospho-D-ribosyl)imidazole-4-carboxamide | cytosol | 3.5.4.10 | WP_014105721.1 | -
Phosphoribosylglycinamide formyltransferase | 10-Formyltetrahydrofolate + N1-(5-Phospho-D-ribosyl)glycinamide <-> N2-Formyl-N1-(5-phospho-D-ribosyl)glycinamide + H+ + 5,6,7,8-Tetrahydrofolate | cytosol | 2.1.2.2 | WP_014106587.1 | -
Phosphoribosylformylglycinamidine synthase | ATP + N2-Formyl-N1-(5-phospho-D-ribosyl)glycinamide + L-Glutamine + H2O -> ADP + 2-(Formamido)-N1-(5-phospho-D-ribosyl)acetamidine + L-Glutamate + H+ + Phosphate | cytosol | 6.3.5.3 | WP_014104721.1 or WP_014104722.1 | -
Phosphoribosylaminoimidazole synthase | ATP + 2-(Formamido)-N1-(5-phospho-D-ribosyl)acetamidine -> ADP + 5-amino-1-(5-phospho-D-ribosyl)imidazole + 2 H+ + Phosphate | cytosol | 6.3.3.1 | WP_014106588.1 | -
Phosphoribosylaminoimidazole carboxylase | 5-amino-1-(5-phospho-D-ribosyl)imidazole + ATP + Bicarbonate -> 5-phosphoribosyl-5-carboxyaminoimidazole + ADP + H+ + Phosphate | cytosol | 6.3.4.18 | WP_014106614.1 | -
Phosphoribosylaminoimidazole carboxylase (mutase rxn) | 5-amino-1-(5-phospho-D-ribosyl)imidazole-4-carboxylate <-> 5-phosphoribosyl-5-carboxyaminoimidazole | cytosol | 5.4.99.18 | WP_014106615.1 | -
Aspartate carbamoyltransferase | L-Aspartate + Carbamoyl phosphate -> N-Carbamoyl-L-aspartate + H+ + Phosphate | cytosol | 2.1.3.2 | WP_014105203.1 | -
Dihydroorotase | (S)-Dihydroorotate + H2O <-> N-Carbamoyl-L-aspartate + H+ | cytosol | 3.5.2.3 | WP_014104093.1 or WP_014105204.1 or WP_041247243.1 | -
CTP synthase (glutamine) | ATP + L-Glutamine + H2O + UTP -> ADP + CTP + L-Glutamate + 2 H+ + Phosphate | cytosol | 6.3.4.2 | WP_014104747.1 | -
Dihydoorotic acid dehydrogenase (quinone8) | (S)-Dihydroorotate + Ubiquinone-8 -> Orotate + Ubiquinol-8 | cytosol | - | - | -
Orotate phosphoribosyltransferase | Orotidine 5'-phosphate + Diphosphate <-> Orotate + 5-Phospho-alpha-D-ribose 1-diphosphate | cytosol | 2.4.2.10 | WP_041247152.1 | -
Glutamine phosphoribosyldiphosphate amidotransferase | L-Glutamine + H2O + 5-Phospho-alpha-D-ribose 1-diphosphate -> L-Glutamate + Diphosphate + 5-Phospho-beta-D-ribosylamine | cytosol | 2.4.2.14 | WP_014105194.1 or WP_014105956.1 | -
Phosphoribosylglycinamide synthase | ATP + Glycine + 5-Phospho-beta-D-ribosylamine <-> ADP + N1-(5-Phospho-D-ribosyl)glycinamide + H+ + Phosphate | cytosol | 6.3.4.13 | WP_014105949.1 or WP_014106588.1 | -
IMP dehydrogenase | H2O + IMP + NAD+ -> H+ + NADH + Xanthosine 5'-phosphate | cytosol | 1.1.1.205 | WP_014104685.1 | -
GMP synthase | ATP + Ammonium + Xanthosine 5'-phosphate -> AMP + GMP + 2 H+ + Diphosphate | cytosol | 6.3.5.2 | WP_014104772.1 | -
GMP synthase | ATP + L-Glutamine + H2O + Xanthosine 5'-phosphate -> AMP + L-Glutamate + GMP + 2 H+ + Diphosphate | cytosol | 6.3.5.2 | WP_014104772.1 | -
Orotidine-5'-phosphate decarboxylase | H+ + Orotidine 5'-phosphate -> CO2 + UMP | cytosol | 4.1.1.23 | WP_014105849.1 | -
Phosphoribosylaminoimidazolesuccinocarboxamide synthase | 5-amino-1-(5-phospho-D-ribosyl)imidazole-4-carboxylate + L-Aspartate + ATP -> (S)-2-[5-Amino-1-(5-phospho-D-ribosyl)imidazole-4-carboxamido]succinate + ADP + H+ + Phosphate | cytosol | 6.3.2.6 | WP_014104725.1 | -

Subsystem: Purine and Pyrimidine Biosynthesis